Pyridoxine 5'-phosphate biosynthesis in Leptospira alexanderi serovar Manhao 3 str. L 60

Class: Cofactor biosynthesis. Proteins placed by automatic annotation (unreviewed entries).

Sub-pathway: pyridoxine 5'-phosphate from D-erythrose 4-phosphate
Step 3 of 5: phosphoserine transaminase (EC 2.6.1.52). Genes: serC (LEP1GSC062_3862, V6I1Q5)
  4-(phosphooxy)-L-threonine + 2-oxoglutarate = (R)-3-hydroxy-2-oxo-4-phosphooxybutanoate + L-glutamate [RHEA:16573]
  O-phospho-L-serine + 2-oxoglutarate = 3-phosphooxypyruvate + L-glutamate [RHEA:14329]
Step 5 of 5: pyridoxine 5'-phosphate synthase (EC 2.6.99.2). Genes: pdxJ (LEP1GSC062_3382, V6HYB7)
  3-amino-2-oxopropyl phosphate + 1-deoxy-D-xylulose 5-phosphate = pyridoxine 5'-phosphate + phosphate + 2 H2O + H(+) [RHEA:15265]
